Organism: Heterostelium album PN500. Proteins placed by automatic annotation (unreviewed entries).

Sub-pathway: (S)-3-hydroxy-3-methylglutaryl-CoA from 3-isovaleryl-CoA
Step 2 of 3: methylcrotonoyl-CoA carboxylase (EC 6.4.1.4). Genes: mccB (PPL_00346, D3AW74)
  3-methylbut-2-enoyl-CoA + hydrogencarbonate + ATP = 3-methyl-(2E)-glutaconyl-CoA + ADP + phosphate + H(+) [RHEA:13589]

Pathway: L-leucine degradation (amino-acid degradation) in Heterostelium album PN500.
